NPAS4 regulates expression of target genes

Organism: Sus scrofa
Source: Reactome R-SSC-9768919

Inferred computationally, by protein orthology, from the curated human pathway; names of forms and residue numbers follow that pathway's proteins.

PMID: 14701734, 18815592, 33411316, 21368041, 25088421, 22194569, 23656887, 34349016, 23774321, 23172225, 20977903, 29429933, 34289353, 23598442, 29222951, 28082451

Parent pathway: Transcriptional Regulation by NPAS4

Steps (the source gives no order):

Step 1: NPAS4 binds ARNTL (BMAL1)
Equation: BMAL1 + NPAS4 -> NPAS4:ARNTL
Location: nucleoplasm
Where:
  NPAS4:ARNTL = complex of BMAL1, NPAS4
PMID: 14701734, 19284974

Step 2: NPAS4 binds ARNT
Equation: ARNT + NPAS4 -> NPAS4:ARNT
Location: nucleoplasm
Where:
  NPAS4:ARNT = complex of ARNT, NPAS4
PMID: 14701734, 19284974

Step 3: NPAS4 binds ARNT2
Equation: NPAS4 + ARNT2 -> NPAS4:ARNT2
Location: nucleoplasm
Where:
  NPAS4:ARNT2 = complex of NPAS4, ARNT2
PMID: 24465693, 14701734, 30846309, 19284974

Members (4): ARNT, ARNT2, BMAL1, NPAS4